EMBL GEMs Microbacteriaceae bacterium Alg239 V181, a genome-scale metabolic model of Microbacteriaceae bacterium Alg239 V181: subsystems with one or two reactions
The model file names no subsystems; reactions are grouped by the subsystem or pathway that their identifiers have in BiGG, VMH, KEGG or MetaCyc, so a group may be only a fragment of its pathway.

Benzoate degradation
1. 3-oxoadipyl-CoA thiolase (3OXCOAT), EC 2.3.1.174
   Coenzyme A + 3-Oxoadipyl-CoA → Acetyl-CoA + Succinyl-CoA  (cytosol)
   Genes: WP_071044805.1

Urea cycle and metabolism of amino groups
1. 4-Aminobutyraldehyde:NAD+ oxidoreductase (4ABUTD), EC 1.2.1.3
   4-Aminobutanal + H2O + Nicotinamide adenine dinucleotide phosphate → 4-Aminobutanoate + 2 H+ + Nicotinamide adenine dinucleotide phosphate - reduced  (cytosol)
   Genes: WP_071044202.1

Aminosugars metabolism
1. Phosphoacetylglucosamine mutase (ACGAMPM), EC 5.4.2.3
   N-Acetyl-D-glucosamine 6-phosphate ⇌ N-Acetyl-D-glucosamine 1-phosphate  (cytosol)
   Genes: WP_071045569.1

Murein Biosynthesis
1. N-Acetylneuraminate pyruvate-lyase (ACNPLYS), EC 2.5.1.56
   N-Acetyl-D-mannosamine + H2O + Phosphoenolpyruvate → N-Acetylneuraminate + Phosphate  (cytosol)
   Genes: WP_071043636.1

Propanoate metabolism
1. Acetyl-CoA synthase (propionate) (ACS2), EC 6.2.1.17
   ATP + Coenzyme A + Propionate (n-C3:0) → AMP + Propanoyl-CoA + Diphosphate  (cytosol)
   Genes: WP_071044422.1 or WP_071045392.1
2. (S)-Methylmalonate semialdehyde:NAD+ oxidoreductase (CoA-propanoylating) (MMTSAO), EC 1.2.1.27
   Coenzyme A + Nicotinamide adenine dinucleotide + (S)-Methylmalonate semialdehyde → CO2 + Nicotinamide adenine dinucleotide - reduced + Propanoyl-CoA  (cytosol)
   Genes: WP_071044079.1

Pyruvate Met
1. Acylphosphatase (2) (ACYP_2), EC 3.6.1.7
   Acetyl phosphate + H2O → Acetate + H+ + Phosphate  (cytosol)
   Genes: WP_071043776.1

Nucleotides
1. Adenylate kinase (d form) (ADKd)
   DAMP + DATP ⇌ 2 DADP  (cytosol)

IMP Biosynthesis
1. Phosphoribosylaminoimidazole carboxylase (AIRCr), EC 4.1.1.21
   5-amino-1-(5-phospho-D-ribosyl)imidazole + CO2 ⇌ 5-amino-1-(5-phospho-D-ribosyl)imidazole-4-carboxylate + H+  (cytosol)
   Genes: WP_071044713.1 and WP_071044769.1

Murein Recycling
1. D-alanine-D-alanine dipeptidase (ALAALAD), EC 3.4.13.22
   D-Alanyl-D-alanine + H2O → 2 D-Alanine  (cytosol)
   Genes: WP_071045483.1
2. D alanine D alanine dipeptidase (ALAALAD_1), EC 3.4.13.22
   D-Alanyl-D-alanine + H2O → 2 D-Alanine  (periplasm)

Redox Metabolism
1. Peroxidase (multiple substrates) (PRDX), EC 1.11.1.7
   Hydrogen peroxide + Methanol → Formaldehyde + 2 H2O  (cytosol)
   Genes: WP_071045378.1
2. Aldehyde dehydrogenase  formaldehyde  NAD (ALDD1), EC 1.2.1.46
   Formaldehyde + H2O + Nicotinamide adenine dinucleotide → Formate + 2 H+ + Nicotinamide adenine dinucleotide - reduced  (cytosol)
   Genes: WP_071044300.1 or WP_071045294.1

Methylglyoxal Metabolism
1. Methylglyoxal synthase (MGSA), EC 4.2.3.3
   Dihydroxyacetone phosphate → Methylglyoxal + Phosphate  (cytosol)
   Genes: WP_071045547.1 (can also be spontaneous)
2. Aldose reductase (methylglyoxal) (ALR2), EC 1.1.1.-
   H+ + Methylglyoxal + Nicotinamide adenine dinucleotide phosphate - reduced → Acetol + Nicotinamide adenine dinucleotide phosphate  (cytosol)
   Genes: WP_071042812.1 or WP_071042825.1 or WP_071043969.1

Starch metabolism
1. Amylose hydrolysis by alpha-1,4-amylase (AMYLe)
   199 H2O + Amylose (n=300 repeat units, alpha-1,4-glc) → 100 D-Glucose + 100 Maltose  (extracellular space)
   Genes: WP_083336362.1

Respiratory chain
1. BC10 new (BC10_new)
   2 H+ [cytosol] + 2 Ferricytochrome c-553 [cytosol] + Menaquinol 6 [cytosol] → 4 H+ [extracellular space] + Menaquinone 6 [cytosol] + 2 Ferrocytochrome c-553 [cytosol]

Glycine, serine and threonine metabolism
1. Betaine-aldehyde dehydrogenase (BETALDHx), EC 1.2.1.8
   Betaine aldehyde + H2O + Nicotinamide adenine dinucleotide → Glycine betaine + 2 H+ + Nicotinamide adenine dinucleotide - reduced  (cytosol)
   Genes: WP_071044969.1
2. Glycine-cleavage complex (GCCa), EC 1.4.4.2
   Glycine + H+ + Lipoylprotein → CO2 + S Aminomethyldihydrolipoylprotein  (cytosol)
   Genes: WP_075807066.1

Alternate Carbon and Nitrogen source, Amines and Polyamines Metabolism
1. Betaine-aldehyde dehydrogenase (BETALDHy), EC 1.2.1.8
   Betaine aldehyde + H2O + Nicotinamide adenine dinucleotide phosphate → Glycine betaine + 2 H+ + Nicotinamide adenine dinucleotide phosphate - reduced  (cytosol)
   Genes: WP_071044969.1
2. CHOLINE-SULFATASE-RXN (CHOLSH), EC 3.1.6.6
   H2O + Choline sulfate → Choline + H+ + Sulfate  (cytosol)
   Genes: WP_071044197.1

ROS Detoxification
1. CCP, EC 1.11.1.5
   2 H+ + Hydrogen peroxide + 2 Ferrocytochrome c-553 → 2 H2O + 2 Ferricytochrome c-553  (cytosol)

Other Amino Acid Metabolism
1. Choline dehydrogenase (CHOLD), EC 1.1.1.1
   Choline + Nicotinamide adenine dinucleotide → Betaine aldehyde + H+ + Nicotinamide adenine dinucleotide - reduced  (cytosol)
   Genes: WP_071044296.1 or WP_071044793.1

Folate biosynthesis
1. Dihydroneopterin aldolase (DHNPA_1)
   Dihydroneopterin → Glycolaldehyde + 2 Amino 4 hydroxy 6 hydroxymethyl 7 8 dihydropteridine  (cytosol)
   Genes: WP_071045174.1
2. PABB, EC 2.6.1.85
   Chorismate + Ammonium → 4-amino-4-deoxychorismate + H2O  (cytosol)

UTP/CTP de novo Synthesis
1. DHORD3, EC 1.3.3.1
   (S)-Dihydroorotate + Menaquinone 6 ⇌ Orotate + Menaquinol 6  (cytosol)
   Genes: WP_071043763.1

Riboflavin metabolism
1. GTP cyclohydrolase II (GTPCII)
   GTP + 3 H2O → Formate + 2 H+ + Diphosphate + 2 5 Diamino 6 hydroxy 4 5 phosphoribosylamino pyrimidine  (cytosol)
   Genes: WP_071044674.1
2. Diaminohydroxyphosphoribosylaminopyrimidine deaminase (DHPPDA)
   H+ + H2O + 2 5 Diamino 6 hydroxy 4 5 phosphoribosylamino pyrimidine → 5-Amino-6-(5'-phosphoribosylamino)uracil + Ammonium  (cytosol)
   Genes: WP_071044676.1

Fatty acid synthesis
1. Fatty acid biosynthesis (n-C14:1) (FASC141ACP)
   Dodecanoyl-ACP (n-C12:0ACP) + 2 H+ + Malonyl-[acyl-carrier protein] + Nicotinamide adenine dinucleotide phosphate - reduced → Acyl carrier protein + CO2 + H2O + Nicotinamide adenine dinucleotide phosphate + Cis-tetradec-7-enoyl-[acyl-carrier protein] (n-C14:1)  (cytosol)

Methane metabolism
1. Formate dehydrogenase (FDH), EC 1.2.1.2
   Formate + Nicotinamide adenine dinucleotide → CO2 + Nicotinamide adenine dinucleotide - reduced  (cytosol)
   Genes: WP_071044018.1 and WP_071044376.1

One carbon pool by folate
1. Glycine cleavage complex (GCCb), EC 2.1.2.10
   5,6,7,8-Tetrahydrofolate + S Aminomethyldihydrolipoylprotein → 5,10-Methylenetetrahydrofolate + Ammonium + Dihydrolipolprotein  (cytosol)
   Genes: WP_071042912.1

Glucan Metabolism
1. Glucan hydrolysis by beta-1,4- and beta-1,3 glucosidase (GLS)
   3 H2O + Beta-1,3/1,4-glucan (Barley, n=4, Glc beta1->3,4 Glc) → 4 D-Glucose  (cytosol)
   Genes: WP_071045003.1 or WP_071045159.1
2. Glucan hydrolysis by beta-1,4- and beta-1,3 glucosidase (GLS2)
   5 H2O + Beta-1,3/1,4-glucan (Barley, n=6, Glc beta1->3,4 Glc) → 6 D-Glucose  (cytosol)
   Genes: WP_071045003.1 or WP_071045159.1

Glyoxylate and dicarboxylate metabolism
1. Glycolate oxidase (GLYCTO1), EC 1.1.3.15
   Glycolate + O2 → Glyoxylate + Hydrogen peroxide  (cytosol)
   Genes: WP_071044630.1
2. Glyoxylate oxidase (GLXO1)
   Glyoxylate + H2O + Nicotinamide adenine dinucleotide → 2 H+ + Nicotinamide adenine dinucleotide - reduced + Oxalate  (cytosol)
   Genes: WP_071044202.1 or WP_071044300.1

Glyoxylate Metabolism
1. Glycerate kinase (GLYCK), EC 2.7.1.31
   ATP + (R)-Glycerate → 3-Phospho-D-glycerate + ADP + H+  (cytosol)
   Genes: WP_071044970.1

Glycogen Metabolism
1. Glycogen hydrolysis by samylases (GLYCOe)
   1124 H2O + Glycogen (n=1500 repeat units) (glc alpha 1,4/6 glc) → 750 D-Glucose + 375 Maltose  (extracellular space)
   Genes: WP_083336362.1

Glutathione metabolism
1. Glutathione peridoxase (GTHPi), EC 1.11.1.9
   2 Reduced glutathione + Hydrogen peroxide → Oxidized glutathione + 2 H2O  (cytosol)
   Genes: WP_071045820.1

Putative Transporters
1. 3-hydroxycinnamic acid transport via proton symport, reversible (HCINNMt2r)
   3-hydroxycinnamic acid [extracellular space] + H+ [extracellular space] ⇌ 3-hydroxycinnamic acid [cytosol] + H+ [cytosol]
   Genes: WP_071043608.1
2. 3-(3-hydroxyphenyl)propionate transport via proton symport, reversible (HPPPNt2r)
   3-(3-hydroxy-phenyl)propionate [extracellular space] + H+ [extracellular space] ⇌ 3-(3-hydroxy-phenyl)propionate [cytosol] + H+ [cytosol]
   Genes: WP_071043608.1

Butanoate metabolism
1. HCO3 equilibration reaction (HCO3E), EC 4.2.1.1
   CO2 + H2O ⇌ H+ + Bicarbonate  (cytosol)
   Genes: WP_083336368.1 (can also be spontaneous)

Channel-type facilitator
1. Potassium transport out via proton antiport (Kt3r)
   Potassium [cytosol] + H+ [extracellular space] → H+ [cytosol] + Potassium [extracellular space]
   Genes: WP_071044241.1 or WP_071044242.1 or WP_071044243.1 or WP_071045469.1 or WP_083336458.1

Laminarine Metabolism
1. Laminaribiase (LMN2)
   H2O + Laminaribiose → 2 D-Glucose  (cytosol)
   Genes: WP_071045003.1 or WP_071045159.1

Photosynthesis
1. Mehler reaction (MEHLER), EC 1.6.3.2
   H+ + Nicotinamide adenine dinucleotide phosphate - reduced + 0.5 O2 → H2O + Nicotinamide adenine dinucleotide phosphate  (cytosol)
   Genes: WP_071045598.1
2. Succinate dehydrogenase (periplasm) (SUCDpp_syn)
   Succinate [cytosol] + Plastoquinone [periplasm] → Fumarate [cytosol] + Plastoquinol [periplasm]

Inositol phosphate metabolism
1. Myo Inositol 1 phosphate synthase (MI1PS), EC 5.5.1.4
   D-Glucose 6-phosphate → 1D-myo-Inositol 1-phosphate  (cytosol)

1 2 Propanediol Catabolism
1. Methylmalonate-semialdehyde dehydrogenase (propanol) (MMSAD2), EC 1.2.1.87
   Coenzyme A + Nicotinamide adenine dinucleotide + Propanal ⇌ H+ + Nicotinamide adenine dinucleotide - reduced + Propanoyl-CoA  (cytosol)
   Genes: WP_071044079.1

Inositol Metabolism
1. Methylmalonate-semialdehyde dehydrogenase (malonic semialdehyde) (MMSAD3), EC 1.2.1.27
   Coenzyme A + Malonate semialdehyde + Nicotinamide adenine dinucleotide → Acetyl-CoA + CO2 + Nicotinamide adenine dinucleotide - reduced  (cytosol)
   Genes: WP_071044079.1

Sugar Metabolism
1. MOTS
   Maltoheptaose → Maltooligosyltrehalose  (cytosol)
   Genes: WP_071045058.1
2. MOTH
   H2O + Maltooligosyltrehalose → Maltopentaose + Trehalose  (cytosol)
   Genes: WP_071045057.1

NAD Metabolism
1. Nicotinate-mononucleotide adenylyltransferase (NADS2), EC 6.3.5.1
   ATP + Deamino-NAD+ + L-Glutamine + H2O → AMP + L-Glutamate + H+ + Nicotinamide adenine dinucleotide + Diphosphate  (cytosol)
   Genes: WP_071043948.1
2. Purine nucleoside phosphorylase (PNP), EC 2.4.2.1
   Phosphate + N Ribosylnicotinamide C11H15N2O5 ⇌ H+ + Nicotinamide + Alpha-D-Ribose 1-phosphate  (cytosol)

Nicotinate and nicotinamide metabolism
1. NAPRTase (NAPRT), EC 2.4.2.11
   H+ + Nicotinate + 5-Phospho-alpha-D-ribose 1-diphosphate → Nicotinate D-ribonucleotide + Diphosphate  (cytosol)
   Genes: WP_071042975.1

Other
1. Ammomnium proton dissociation (NH3c)
   H+ + Ammonia ⇌ Ammonium  (cytosol)
   Genes: none (spontaneous)

Biomass and maintenance functions
1. Nucleoside-triphosphatase (ATP) (NTP1), EC 3.6.4.9
   ATP + H2O → ADP + H+ + Phosphate  (cytosol)
   Genes: WP_071045133.1 or WP_071045360.1 or WP_071045458.1
2. ATP maintenance requirement (ATPM), EC 3.6.1.15, 3.6.1.3, 3.6.1.5
   ATP + H2O → ADP + H+ + Phosphate  (cytosol)
   Genes: none (spontaneous)

Photorespiration/Glyoxylate Degredation
1. Oxalate decarboxylase (OXADC), EC 4.1.1.2
   H+ + Oxalate → CO2 + Formate  (cytosol)

Gluconeogenesis
1. Pyruvate dehydrogenase (lipoamide) (PDHa), EC 1.2.4.1
   H+ + Pyruvate + Lipoamide → CO2 + S-Acetyldihydrolipoamide  (cytosol)
   Genes: WP_071043696.1 or (WP_071043557.1 and WP_071043558.1)
2. Pyruvate dehydrogenase (dihydrolipoamide) reversible (PDHbr), EC 2.3.1.12
   Coenzyme A + S-Acetyldihydrolipoamide ⇌ Acetyl-CoA + Dihydrolipoamide  (cytosol)
   Genes: WP_071045237.1

Respiration
1. Polyphosphate kinase (PPK2r)
   ATP + Diphosphate → ADP + Inorganic triphosphate  (cytosol)
   Genes: WP_071043919.1 or WP_083336478.1
2. Polyphosphate kinase (PPKr)
   ATP + Phosphate → ADP + Diphosphate  (cytosol)
   Genes: WP_071043919.1

CoA Biosynthesis
1. 4'-Phosphopantothenate:L-cysteine ligase (PPNCL3), EC 6.3.2.5
   D-4'-Phosphopantothenate + ATP + L-Cysteine → N-((R)-4-Phosphopantothenoyl)-L-cysteine + AMP + H+ + Diphosphate  (cytosol)
   Genes: WP_071043804.1

ATP-driven transport
1. Raffinose transport via ABC system (import) (RAFFabc)
   ATP [cytosol] + H2O [cytosol] + Raffinose [extracellular space] → ADP [cytosol] + H+ [cytosol] + Phosphate [cytosol] + Raffinose [cytosol]
   Genes: WP_071042835.1 and WP_071042836.1 and WP_071043345.1

Fructose and mannose metabolism
1. L-rhamnose transport via proton symport (RMNt)
   H+ [extracellular space] + L-Rhamnose [extracellular space] → H+ [cytosol] + L-Rhamnose [cytosol]
2. D sorbitol dehydrogenase  D fructose producing (SBTD_D2), EC 1.1.1.15
   Nicotinamide adenine dinucleotide + D-Sorbitol → D-Fructose + H+ + Nicotinamide adenine dinucleotide - reduced  (cytosol)
   Genes: WP_071045254.1

Secondary transporters
1. D sorbitol transport in via proton symport (SBTt2)
   H+ [extracellular space] + D-Sorbitol [extracellular space] → H+ [cytosol] + D-Sorbitol [cytosol]

Cofactor Metabolism
1. SHCHCS
   Isochorismate + Succinic semialdehyde → 2-Succinyl-6-hydroxy-2,4-cyclohexadiene-1-carboxylate + Pyruvate  (cytosol)
   Genes: WP_083336416.1

Oxidoreduction of electron transfer metabolites
1. Succinyl-coA reductase (NADPH) (SSCOARy), EC 1.2.1.76
   H+ + Nicotinamide adenine dinucleotide phosphate - reduced + Succinyl-CoA ⇌ Coenzyme A + Nicotinamide adenine dinucleotide phosphate + Succinic semialdehyde  (cytosol)
   Genes: WP_071044652.1

Lipopolysaccharide biosynthesis
1. DTDP-4-dehydrorhamnose reductase (TDPDRRr), EC 1.1.1.133
   DTDP-L-rhamnose + Nicotinamide adenine dinucleotide phosphate ⇌ DTDP-4-dehydro-6-deoxy-L-mannose + H+ + Nicotinamide adenine dinucleotide phosphate - reduced  (cytosol)
   Genes: WP_071044724.1

Cofactor and Prosthetic Group Metabolism
1. Hydrogen peroxide reductase (thioredoxin) (THIORDXi), EC 1.11.1.16
   Hydrogen peroxide + Reduced thioredoxin → 2 H2O + Oxidized thioredoxin  (cytosol)
   Genes: WP_071045820.1 or (WP_071044208.1 and WP_071045361.1) or (WP_071045089.1 and WP_071045361.1)

Thiamine metabolism
1. Thiaminase (TMN), EC 3.5.99.2
   H2O + Thiamin → 4-Amino-5-hydroxymethyl-2-methylpyrimidine + 4-Methyl-5-(2-hydroxyethyl)-thiazole + H+  (cytosol)

Tryptophan metabolism
1. Tryptophan transaminase (TRPTA), EC 2.6.1.27
   2-Oxoglutarate + L-Tryptophan ⇌ L-Glutamate + Indolepyruvate  (cytosol)
   Genes: WP_071043282.1 or WP_071045338.1